Organism: Bisgaardia hudsonensis M327992, genome GCF_013377195.1 (Gammaproteobacteria); 2 of 6 orthologous groups of one pathway present.

- GdhA, Glutamate dehydrogenase (COG0334; EC 1.4.1.2;EC 1.4.1.4): A6A11_RS01545 (WP_132021305.1, 449 aa)
  L-glutamate + NAD(+) + H2O = 2-oxoglutarate + NH4(+) + NADH + H(+); L-glutamate + NADP(+) + H2O = 2-oxoglutarate + NH4(+) + NADPH + H(+)
- GlnA, Glutamine synthetase (COG0174; EC 6.3.1.2): A6A11_RS02710 (WP_132021746.1, 472 aa)
  L-glutamate + NH4(+) + ATP = L-glutamine + ADP + phosphate + H(+)
Not found in this genome: GltB1 (COG0067), GltB2 (COG0069), GltB3 (COG0070), GltD (COG0493)

Pathway or system: Glutamine biosynthesis.
